MapMan bin: Protein homeostasis > ubiquitin-proteasome system > N-degron pathways > Arg/N-degron pathway > N-terminal modification
Species: Saccharum spontaneum
Database: MapMan bin assignment (PLAZA 5.0)
Identifier: 19.2.1.2.1
Parent bin: Protein homeostasis > ubiquitin-proteasome system > N-degron pathways > Arg/N-degron pathway
Child terms with annotated genes: Protein homeostasis > ubiquitin-proteasome system > N-degron pathways > Arg/N-degron pathway > N-terminal modification > cysteine oxidase (PCO) (24); Protein homeostasis > ubiquitin-proteasome system > N-degron pathways > Arg/N-degron pathway > N-terminal modification > arginyl-tRNA-protein transferase (ATE) (3); Protein homeostasis > ubiquitin-proteasome system > N-degron pathways > Arg/N-degron pathway > N-terminal modification > Nt-glutamine amidase (NTAQ) (2); Protein homeostasis > ubiquitin-proteasome system > N-degron pathways > Arg/N-degron pathway > N-terminal modification > Nt-asparagine amidase (NTAN) (4)

Protein homeostasis > ubiquitin-proteasome system > N-degron pathways > Arg/N-degron pathway > N-terminal modification > cysteine oxidase (PCO) (24):
- Sspon.01G0024470-4D
- Sspon.02G0012670-3D
- Sspon.03G0006110-2C
- Sspon.02G0031810-1A
- Sspon.03G0022590-1A
- Sspon.02G0012670-1A
- Sspon.07G0000300-4D
- Sspon.02G0012670-2C
- Sspon.03G0006110-3D
- Sspon.02G0038820-1B
- Sspon.07G0000300-3C
- Sspon.02G0038820-2C
- Sspon.01G0024470-1A
- Sspon.01G0024470-2B
- Sspon.02G0012670-1P
- Sspon.03G0006110-1A
- Sspon.02G0031810-2B
- Sspon.02G0031810-4D
- Sspon.03G0045650-1D
- Sspon.01G0024470-3C
- Sspon.07G0000300-2B
- Sspon.07G0000300-1A
- Sspon.03G0022590-2C
- Sspon.02G0031810-3C

Protein homeostasis > ubiquitin-proteasome system > N-degron pathways > Arg/N-degron pathway > N-terminal modification > arginyl-tRNA-protein transferase (ATE) (3):
- Sspon.07G0006840-3C
- Sspon.07G0006840-2B
- Sspon.07G0006840-1A

Protein homeostasis > ubiquitin-proteasome system > N-degron pathways > Arg/N-degron pathway > N-terminal modification > Nt-glutamine amidase (NTAQ) (2):
Sspon.07G0024190-2D, Sspon.07G0024190-1B

Protein homeostasis > ubiquitin-proteasome system > N-degron pathways > Arg/N-degron pathway > N-terminal modification > Nt-asparagine amidase (NTAN) (4):
Sspon.08G0008670-1A, Sspon.08G0008670-2B, Sspon.08G0008670-3C, Sspon.08G0008670-4D
